A KEGG organism pathway
Organism: Cronobacter dublinensis (Prokaryotes > Bacteria > Enterobacteria > Cronobacter)
Derived from the reference map by orthology, which does not show that the pathway is active here.

Genes:
AFK67_16885: ssDNA exonuclease RecJ [K07462; EC 3.1.-.-]
AFK67_18365: single-stranded DNA-binding protein [K03111]
recF (AFK67_00285): recombination protein F [K03629]
recO (AFK67_15355): DNA repair protein RecO [K03584]
recR (AFK67_05365): recombination protein RecR [K06187]
recA (AFK67_16290): recombinase A [K03553]
AFK67_20435: DNA polymerase I [K02335; EC 2.7.7.7]
ruvA (AFK67_12285): ATP-dependent DNA helicase RuvA [K03550]
AFK67_12280: ATP-dependent DNA helicase RuvB [K03551; EC 5.6.2.4]
ruvC (AFK67_12290): Holliday junction resolvase [K01159; EC 3.1.21.10]
AFK67_20320: ATP-dependent DNA helicase RecG [K03655; EC 5.6.2.4]
recB (AFK67_16655): exonuclease V subunit beta [K03582; EC 3.1.11.5]
recC (AFK67_16665): exonuclease V subunit gamma [K03583; EC 3.1.11.5]
recD (AFK67_16650): exonuclease V subunit alpha [K03581; EC 3.1.11.5]
dnaE (AFK67_04070): DNA polymerase III subunit alpha [K02337; EC 2.7.7.7]
AFK67_00280: DNA polymerase III subunit beta [K02338; EC 2.7.7.7]
AFK67_05355: DNA polymerase III subunit gamma/tau [K02343; EC 2.7.7.7]
holA (AFK67_06025): DNA polymerase III subunit delta [K02340; EC 2.7.7.7]
AFK67_07995: DNA polymerase III subunit delta' [K02341; EC 2.7.7.7]
AFK67_04230: DNA polymerase III subunit epsilon [K02342; EC 2.7.7.7]
AFK67_12195: DNA polymerase III subunit theta [K02345; EC 2.7.7.7]
AFK67_02660: DNA polymerase III subunit chi [K02339; EC 2.7.7.7]
AFK67_03065: DNA polymerase III subunit psi [K02344; EC 2.7.7.7]
AFK67_01005: primosome assembly protein PriA [K04066; EC 5.6.2.4]
AFK67_17965: primosomal replication protein N [K02686]
AFK67_05340: primosomal protein [K04067]
AFK67_02985: primosomal protein DnaI [K02317]

This pathway is Homologous recombination - Cronobacter dublinensis.
KEGG pathway cdm03440
Class: Genetic Information Processing > Replication and repair
